# Valine, leucine and isoleucine degradation - Paenibacillus sp. JDR-2
KEGG pathway pjd00280
Organism: Paenibacillus sp. JDR-2 (Prokaryotes > Bacteria > Bacilli > Paenibacillus)
The steps and any description are KEGG's general ones. This genome's genes are matched to them by orthology.
Class: Metabolism > Amino acid metabolism

Reactions:
  L-Leucine <=> 4-Methyl-2-oxopentanoate. L-Leucine + 2-Oxoglutarate <=> 4-Methyl-2-oxopentanoate + L-Glutamate (R01090, EC 2.6.1.42). Catalysed by branched-chain amino acid aminotransferase: Pjdr2_2507.
  4-Methyl-2-oxopentanoate + Thiamin diphosphate => 3-Methyl-1-hydroxybutyl-ThPP. 4-Methyl-2-oxopentanoate + Thiamin diphosphate <=> 3-Methyl-1-hydroxybutyl-ThPP + CO2 (R07601, EC 1.2.4.4). Catalysed by 2-oxoisovalerate dehydrogenase E1 component subunit alpha: Pjdr2_2321; 2-oxoisovalerate dehydrogenase E1 component subunit beta: Pjdr2_2322.
  3-Methyl-1-hydroxybutyl-ThPP + Enzyme N6-(lipoyl)lysine <=> [Dihydrolipoyllysine-residue (2-methylpropanoyl)transferase] S-(3-methylbutanoyl)dihydrolipoyllysine + Thiamin diphosphate (R07602, EC 1.2.4.4). Catalysed by 2-oxoisovalerate dehydrogenase E1 component subunit alpha: Pjdr2_2321; 2-oxoisovalerate dehydrogenase E1 component subunit beta: Pjdr2_2322.
  Enzyme N6-(dihydrolipoyl)lysine => Enzyme N6-(lipoyl)lysine. Enzyme N6-(dihydrolipoyl)lysine + NAD+ <=> Enzyme N6-(lipoyl)lysine + NADH + H+ (R07618, EC 1.8.1.4). Catalysed by dihydrolipoyl dehydrogenase: Pjdr2_2320, Pjdr2_2653, Pjdr2_1144.
  L-Leucine <=> 4-Methyl-2-oxopentanoate. L-Leucine + H2O + NAD+ <=> 4-Methyl-2-oxopentanoate + Ammonia + NADH + H+ (R01088, EC 1.4.1.9). Catalysed by leucine dehydrogenase: Pjdr2_5970.
  3-Methyl-2-oxobutanoic acid + Thiamin diphosphate => 2-Methyl-1-hydroxypropyl-ThPP. 3-Methyl-2-oxobutanoic acid + Thiamin diphosphate <=> 2-Methyl-1-hydroxypropyl-ThPP + CO2 (R07599, EC 1.2.4.4). Catalysed by 2-oxoisovalerate dehydrogenase E1 component subunit alpha: Pjdr2_2321; 2-oxoisovalerate dehydrogenase E1 component subunit beta: Pjdr2_2322.
  2-Methyl-1-hydroxypropyl-ThPP + Enzyme N6-(lipoyl)lysine <=> [Dihydrolipoyllysine-residue (2-methylpropanoyl)transferase] S-(2-methylpropanoyl)dihydrolipoyllysine + Thiamin diphosphate (R07600, EC 1.2.4.4). Catalysed by 2-oxoisovalerate dehydrogenase E1 component subunit alpha: Pjdr2_2321; 2-oxoisovalerate dehydrogenase E1 component subunit beta: Pjdr2_2322.
  (S)-3-Methyl-2-oxopentanoic acid + Thiamin diphosphate => 2-Methyl-1-hydroxybutyl-ThPP. (S)-3-Methyl-2-oxopentanoic acid + Thiamin diphosphate <=> 2-Methyl-1-hydroxybutyl-ThPP + CO2 (R07603, EC 1.2.4.4). Catalysed by 2-oxoisovalerate dehydrogenase E1 component subunit alpha: Pjdr2_2321; 2-oxoisovalerate dehydrogenase E1 component subunit beta: Pjdr2_2322.
  Enzyme N6-(lipoyl)lysine + 2-Methyl-1-hydroxybutyl-ThPP => [Dihydrolipoyllysine-residue (2-methylpropanoyl)transferase] S-(2-methylbutanoyl)dihydrolipoyllysine + Thiamin diphosphate. 2-Methyl-1-hydroxybutyl-ThPP + Enzyme N6-(lipoyl)lysine <=> [Dihydrolipoyllysine-residue (2-methylpropanoyl)transferase] S-(2-methylbutanoyl)dihydrolipoyllysine + Thiamin diphosphate (R07604, EC 1.2.4.4). Catalysed by 2-oxoisovalerate dehydrogenase E1 component subunit alpha: Pjdr2_2321; 2-oxoisovalerate dehydrogenase E1 component subunit beta: Pjdr2_2322.
  2-Methylacetoacetyl-CoA => Propanoyl-CoA + Acetyl-CoA. Propanoyl-CoA + Acetyl-CoA <=> CoA + 2-Methylacetoacetyl-CoA (R00927, EC 2.3.1.16). Catalysed by acetyl-CoA acyltransferase: Pjdr2_0490.
  Acetyl-CoA <=> Acetoacetyl-CoA. 2 Acetyl-CoA <=> CoA + Acetoacetyl-CoA (R00238, EC 2.3.1.16, 2.3.1.9). Catalysed by acetyl-CoA C-acetyltransferase: Pjdr2_2766; acetyl-CoA acyltransferase: Pjdr2_0490.
  (S)-3-Hydroxyisobutyrate <=> (S)-Methylmalonate semialdehyde. (S)-3-Hydroxyisobutyrate + NAD+ <=> (S)-Methylmalonate semialdehyde + NADH + H+ (R05066, EC 1.1.1.31). Catalysed by 3-hydroxyisobutyrate dehydrogenase: Pjdr2_1256.
  (S)-Methylmalonate semialdehyde => Methylmalonate. (S)-Methylmalonate semialdehyde + NAD+ + H2O <=> Methylmalonate + NADH + H+ (R03869, EC 1.2.1.3). Catalysed by aldehyde dehydrogenase (NAD+): Pjdr2_5985.
  L-Valine <=> 3-Methyl-2-oxobutanoic acid. L-Valine + 2-Oxoglutarate <=> 3-Methyl-2-oxobutanoic acid + L-Glutamate (R01214, EC 2.6.1.42). Catalysed by branched-chain amino acid aminotransferase: Pjdr2_2507.
  L-Valine <=> 3-Methyl-2-oxobutanoic acid. L-Valine + H2O + NAD+ <=> 3-Methyl-2-oxobutanoic acid + Ammonia + NADH + H+ (R01434, EC 1.4.1.9). Catalysed by leucine dehydrogenase: Pjdr2_5970.
  2-Methyl-3-oxopropanoate => Propanoyl-CoA. 2-Methyl-3-oxopropanoate + CoA + NAD+ <=> Propanoyl-CoA + CO2 + NADH + H+ (R00922, EC 1.2.1.27). Catalysed by malonate-semialdehyde dehydrogenase (acetylating) / methylmalonate-semialdehyde dehydrogenase: Pjdr2_1951.
  L-Isoleucine <=> (S)-3-Methyl-2-oxopentanoic acid. L-Isoleucine + 2-Oxoglutarate <=> (S)-3-Methyl-2-oxopentanoic acid + L-Glutamate (R02199, EC 2.6.1.42). Catalysed by branched-chain amino acid aminotransferase: Pjdr2_2507.

Compounds on the reference map, across all species:
Acetyl-CoA; Thiamin diphosphate; Succinyl-CoA; Propanoyl-CoA; L-Leucine; 3-Methyl-2-oxobutanoic acid; Acetoacetate; L-Valine; 4-Methyl-2-oxopentanoate; Acetoacetyl-CoA; 2-Methyl-3-oxopropanoate; (S)-3-Hydroxy-3-methylglutaryl-CoA; L-Isoleucine; 2-Methylpropanoyl-CoA; (S)-3-Methyl-2-oxopentanoic acid; (S)-Methylmalonyl-CoA; (R)-3-Amino-2-methylpropanoate; (R)-Methylmalonyl-CoA; Methylmalonate; 3-Methylbutanoyl-CoA; 3-Methylcrotonyl-CoA; 3-Methylglutaconyl-CoA; L-3-Aminoisobutanoate; 2-Methylacetoacetyl-CoA; 2-Methylbut-2-enoyl-CoA; 2-Methylprop-2-enoyl-CoA; (2S,3S)-3-Hydroxy-2-methylbutanoyl-CoA; Branched chain fatty acid; 3-Hydroxyisovaleryl-CoA; (S)-3-Hydroxyisobutyryl-CoA; (S)-3-Hydroxyisobutyrate; (S)-Methylmalonate semialdehyde; Enzyme N6-(lipoyl)lysine; Enzyme N6-(dihydrolipoyl)lysine; 3-Methyl-1-hydroxybutyl-ThPP; [Dihydrolipoyllysine-residue (2-methylpropanoyl)transferase] S-(3-methylbutanoyl)dihydrolipoyllysine; 2-Methyl-1-hydroxypropyl-ThPP; [Dihydrolipoyllysine-residue (2-methylpropanoyl)transferase] S-(2-methylpropanoyl)dihydrolipoyllysine; 2-Methyl-1-hydroxybutyl-ThPP; [Dihydrolipoyllysine-residue (2-methylpropanoyl)transferase] S-(2-methylbutanoyl)dihydrolipoyllysine; (S)-2-Methylbutanoyl-CoA; 3-Hydroxyisovalerate

Related pathways:
  Citrate cycle (TCA cycle); Pyrimidine metabolism; Valine, leucine and isoleucine biosynthesis; Propanoate metabolism; Terpenoid backbone biosynthesis
